AMP biosynthesis via de novo pathway in Chryseobacterium pennae

Class: Purine metabolism. Proteins placed by automatic annotation (unreviewed entries).

Sub-pathway: AMP from IMP
Step 1 of 2: adenylosuccinate synthase (EC 6.3.4.4). Genes: purA (DRF65_27970, A0A3D9BZS5), purA (DRF65_25535, A0A3D9C1D8), purA (DRF65_09250, A0A3D9C9S5)
  IMP + L-aspartate + GTP = N(6)-(1,2-dicarboxyethyl)-AMP + GDP + phosphate + 2 H(+) [RHEA:15753]
Step 2 of 2: adenylosuccinate lyase (EC 4.3.2.2). Genes: DRF65_17905 (A0A3D9C5V5)
  (2S)-2-[5-amino-1-(5-phospho-beta-D-ribosyl)imidazole-4-carboxamido]succinate = 5-amino-1-(5-phospho-beta-D-ribosyl)imidazole-4-carboxamide + fumarate [RHEA:23920]
  N(6)-(1,2-dicarboxyethyl)-AMP = fumarate + AMP [RHEA:16853]
